KBase model GCF_000020565.1, a genome-scale metabolic model of Candidatus Amoebophilus asiaticus 5a2: subsystems with one or two reactions
The model file names no subsystems; reactions are grouped by the subsystem or pathway that their identifiers have in BiGG, VMH, KEGG or MetaCyc, so a group may be only a fragment of its pathway.

- H2O + NAD + D-Erythrose4-phosphate -> NADH + 2 H+ + 4-Phosphoerythronate in the cytosol. D-erythrose 4-phosphate:NAD+ oxidoreductase (EC 1.2.1.72), encoded by AASI_RS05465.
- L-Glutamine + Glyceraldehyde3-phosphate + D-Ribulose5-phosphate -> 3 H2O + Phosphate + Pyridoxal phosphate + L-Glutamate + H+ in the cytosol. Pyridoxal 5-phosphate synthase, no gene assigned.
Subsystem: Vitamin B6 metabolism

- H2O [cytosol] -> H2O [extracellular space]. H2Ot5, no gene assigned.
Subsystem: Transport, Vacuolar

- Glycerol-3-phosphate + strcoa -> CoA + 1-octadecanoyl-sn-glycerol 3-phosphate in the cytosol. acyl-CoA:sn-glycerol-3-phosphate 1-O-acyltransferase (EC 2.3.1.15), encoded by AASI_RS01405.
Subsystem: superpathway of phospholipid biosynthesis I (bacteria)

- Sedoheptulose 1,7-bisphosphate <-> Glycerone-phosphate + D-Erythrose4-phosphate in the cytosol. Sedoheptulose 1,7-bisphosphate D-glyceraldehyde-3-phosphate-lyase (EC 4.1.2.-, 4.1.2.13), encoded by AASI_RS07335.
- Phosphate + D-fructose-6-phosphate -> H2O + Acetylphosphate + D-Erythrose4-phosphate in the cytosol. D-fructose-6-phosphate D-erythrose-4-phosphate-lyase (adding phosphate; acetyl-phosphate-forming) (EC 4.1.2.22), no gene assigned.
Subsystem: Carbon fixation in photosynthetic organisms

- ATP + Lipoate <-> PPi + Lipoyl-AMP in the cytosol. ATP:lipoate adenylyltransferase (EC 2.7.7.63), encoded by AASI_RS06000.
Subsystem: Lipoic acid metabolism

- 2 H+ + 2 O2- -> O2 + H2O2 in the cytosol. Superoxide:superoxide oxidoreductase (EC 1.15.1.1), encoded by AASI_RS01130.
Subsystem: superoxide radicals degradation

- 2-Oxo-6-aminocaproate -> H2O + H+ + delta1-Piperideine-2-carboxylate in the cytosol. 6-Amino-2-oxohexanoate cyclation, no gene assigned.
Subsystem: Lysine degradation

- NADH [cytosol] + 4.5 H+ [cytosol] + Ubiquinone-8 [cytosol] <-> NAD [cytosol] + 3.5 H+ [extracellular space] + Ubiquinol-8 [cytosol]. NADH dehydrogenase (ubiquinone-8 & 3.5 protons) (EC 1.6.5.3), encoded by AASI_RS05245 and AASI_RS05565 and AASI_RS06085 and AASI_RS05240 and AASI_RS05555 and AASI_RS05560 and AASI_RS05250 and AASI_RS01670 and AASI_RS03405 and AASI_RS00120.
Subsystem: Oxidoreduction of electron transfer metabolites

- Isopentenyldiphosphate + Farnesyldiphosphate -> PPi + H+ + trans,trans,cis-Geranylgeranyl diphosphate in the cytosol. Farnesyl diphosphate:Isopentenyl diphosphate farnesyl cistransferase (EC 2.5.1.-), encoded by AASI_RS04015.
Subsystem: rubber biosynthesis

- H2O + Cys-Gly <-> Glycine + L-Cysteine in the cytosol. L-cysteinylglycine dipeptidase (EC 3.4.11.1, 3.4.11.2, 3.4.11.23), encoded by AASI_RS00855.
- L-Glutamate + Cys-Gly -> H2O + GSH in the cytosol. glutathione gamma-glutamylaminopeptidase (EC 2.3.2.2, 3.4.19.13), no gene assigned.
Subsystem: Glutathione metabolism

- D-mannose-6-phosphate <-> D-Mannose1-phosphate in the cytosol. D-Mannose 6-phosphate 1,6-phosphomutase (EC 5.4.2.8), encoded by AASI_RS00085.
- GDP + D-Mannose1-phosphate <-> Phosphate + GDP-mannose in the cytosol. GDP:D-mannose-1-phosphate guanylyltransferase (EC 2.7.7.22), encoded by AASI_RS00580.
Subsystem: Fructose and mannose metabolism

- ADP [cytosol] + Phosphate [cytosol] + 4 H+ [extracellular space] <-> H2O [cytosol] + ATP [cytosol] + 3 H+ [cytosol]. F(1)-ATPase (EC 3.6.3.14, 7.1.2.2), encoded by AASI_RS04740 and AASI_RS05255 and AASI_RS00315 and AASI_RS00320 and AASI_RS00325.
Subsystem: ATP biosynthesis

- ATP + CoA + Acetoacetate -> PPi + AMP + H+ + Acetoacetyl-CoA in the cytosol. Acetoacetate:CoA ligase (AMP-forming) (EC 6.2.1.16), encoded by AASI_RS04105.
Subsystem: Butanoate metabolism

- NADP + L-Malate -> NADPH + CO2 + Pyruvate in the cytosol. (S)-Malate:NADP+ oxidoreductase(oxaloacetate-decarboxylating) (EC 1.1.1.40), encoded by AASI_RS01780.
- CoA + Pyruvate -> Acetyl-CoA + Formate in the cytosol. Acetyl-CoA:formate C-acetyltransferase (EC 2.3.1.54), no gene assigned.
Subsystem: Pyruvate metabolism

- ATP + CoA + ocdca -> PPi + AMP + H+ + strcoa in the cytosol. acyl-coenzyme A ligase (EC 6.2.1.3), encoded by AASI_RS04105.
- ATP + CoA + Myristic acid -> PPi + AMP + H+ + Myristoyl-CoA in the cytosol. acyl-coenzyme A ligase (EC 6.2.1.3), encoded by AASI_RS04105.
Subsystem: long-chain fatty acid activation

- H+ [extracellular space] + K+ [cytosol] <-> H+ [cytosol] + K+ [extracellular space]. potassium transport out via proton antiport (EC 2.A.37.-.-), encoded by AASI_RS05330 or AASI_RS05325.
Subsystem: Channel-type facilitator

- AMP + Triphosphate <-> ADP + PPi in the cytosol. adenylate kinase (Inorganic triphosphate), encoded by AASI_RS01315.
Subsystem: Nucleotide Metabolism

- (S)-3-Hydroxybutyryl-CoA <-> H2O + Crotonyl-CoA in the cytosol. (S)-3-Hydroxybutanoyl-CoA hydro-lyase (EC 4.2.1.-, 4.2.1.17, 4.2.1.55), encoded by AASI_RS01655.
- 2 Acetyl-CoA -> CoA + Acetoacetyl-CoA in the cytosol. Acetyl-CoA:acetyl-CoA C-acetyltransferase (EC 2.3.1.9), no gene assigned.
Subsystem: Fatty Acid Degradation

- K+ [extracellular space] <-> K+ [cytosol]. Potassium uptake (EC 1.A.1.-.-), encoded by AASI_RS03300.
Subsystem: Transport, Outer Membrane Porin

- ATP + CoA + octadecenoate -> PPi + AMP + Octadecenoyl-CoA in the cytosol. fatty-acid--CoA ligase (octadecenoate), encoded by AASI_RS04105.
Subsystem: Fatty acid activation

- H2O + NADP + Protocatechuate -> NADPH + O2 + H+ + 4-Hydroxybenzoate in the cytosol. 4-hydroxybenzoate,NADPH:oxygen oxidoreductase (3-hydroxylating) (EC 1.14.13.2, 1.14.13.33), no gene assigned.
- H+ + Protocatechuate -> CO2 + Catechol in the cytosol. 3,4-dihydroxybenzoate carboxy-lyase (catechol-forming) (EC 4.1.1.63), no gene assigned.
Subsystem: Benzoate degradation

- 4-Oxobutanoate + Isochorismate -> Pyruvate + SHCHC in the cytosol. 2-succinyl-6-hydroxy-2,4-cyclohexadiene-1-carboxylate synthase, no gene assigned.
Subsystem: Cofactor Metabolism

- 1,2-Propanediol -> H2O + Propanal in the cytosol. Propane-1,2-diol hydro-lyase (EC 4.2.1.28), no gene assigned.
Subsystem: Propanoate metabolism

- NADH + CO2 + Succinyl-CoA -> NAD + CoA + 2-Oxoglutarate in the cytosol. 2-Oxoglutarate dehydrogenase complex (EC 1.2.1.M9, 1.2.4.2, 1.8.1.4), no gene assigned.
Subsystem: superpathway of cytosolic glycolysis (plants), pyruvate dehydrogenase and TCA cycle

- CO2 + (S)-4-Hydroxymandelate -> O2 + p-hydroxyphenylpyruvate in the cytosol. 4-hydroxyphenylpyruvate:oxygen oxidoreductase (decarboxylating) (EC 1.13.11.46), no gene assigned.
Subsystem: Biosynthesis of vancomycin group antibiotics

- NAD + CoA + Propanal -> NADH + H+ + Propionyl-CoA in the cytosol. propanal:NAD+ oxidoreductase (CoA-acylating) (EC 1.2.1.-, 1.2.1.87), no gene assigned.
Subsystem: Xylene degradation

- D-Ribulose5-phosphate -> D-Arabinose5-phosphate in the cytosol. D-arabinose-5-phosphate aldose-ketose-isomerase (EC 5.3.1.13), no gene assigned.
Subsystem: superpathway of (Kdo)2-lipid A biosynthesis

- NADPH + L-Glutamate + 2 H+ -> H2O + NADP + L-Glutamate5-semialdehyde in the cytosol. D1-pyrroline-5-carboxylate dehydrogenase, mitochondrial, no gene assigned.
Subsystem: Proline Metabolism

- CO2 + H2O2 + p-Hydroxybenzaldehyde -> O2 + H+ + (S)-4-Hydroxymandelate in the cytosol. (S)-2-Hydroxy-2-(4-hydroxyphenyl)acetate:oxygen 1-oxidoreductase (EC 1.1.3.19), no gene assigned.
- NADP + CO2 + NH3 + Catechol -> NADPH + O2 + 3 H+ + Anthranilate in the cytosol. Anthranilate,NADPH:oxygen oxidoreductase (1,2-hydroxylating, deaminating, decarboxylating) (EC 1.14.12.1), no gene assigned.
Subsystem: Aminobenzoate degradation

- H2O + NADP + Formaldehyde + XAN -> NADPH + O2 + H+ + 1-Methylxanthine in the cytosol. rxn07760 (EC 1.13.12.-), no gene assigned.
- H2O + NADP + Formaldehyde + 1-Methylxanthine -> NADPH + O2 + H+ + Theophylline in the cytosol. rxn07766 (EC 1.13.12.-), no gene assigned.
Subsystem: Caffeine metabolism

- Pyruvate + L-Aspartate4-semialdehyde -> 2 H2O + H+ + Dihydrodipicolinate in the cytosol. L-Aspartate-4-semialdehyde hydro-lyase (adding pyruvate and cyclizing) (EC 4.2.1.52), no gene assigned.
Subsystem: L-lysine biosynthesis I

- 1-4-Dihydroxy-2-naphthoate + Farnesylfarnesylgeraniol -> CO2 + PPi + 2-Demethylmenaquinol 8 in the cytosol. 1,4-dihydroxy-2-naphthoate octaprenyltransferase (EC 2.5.1.74), no gene assigned.
- H2O + GTP -> Formate + H+ + 7,8-Dihydroneopterin 3'-triphosphate in the cytosol. GTP 7,8-8,9-dihydrolase (EC 3.5.4.16), no gene assigned.
Subsystem: superpathway of chorismate metabolism

- Ca2+ [extracellular space] + H+ [cytosol] -> Ca2+ [cytosol] + H+ [extracellular space]. calcium transport in/out via proton antiporter (EC 2.A.19.-.-), no gene assigned.
Subsystem: Transport, extracellular

- Fumarate + 2-Demethylmenaquinol 8 -> Succinate + 2-Demethylmenaquinone 8 in the cytosol. fumarate reductase (EC 1.3.99.1), no gene assigned.
Subsystem: Citric Acid Cycle

- Succinate + Acetoacetyl-CoA -> Succinyl-CoA + Acetoacetate in the cytosol. succinyl-CoA:acetoacetate CoA-transferase (EC 2.8.3.5), no gene assigned.
- Acetyl-CoA + Acetoacetate -> HMG-CoA in the cytosol. (S)-3-hydroxy-3-methylglutaryl-CoA acetoacetate-lyase (acetyl-CoA-forming) (EC 4.1.3.4), no gene assigned.
Subsystem: Synthesis and degradation of ketone bodies

- 12 NADPH + Acetyl-CoA + 17 H+ + 6 Malonyl-CoA -> 5 H2O + 12 NADP + 7 CoA + 6 CO2 + Myristic acid in the cytosol. b-ketoacyl synthetase (n-C14:0), no gene assigned.
Subsystem: Lipids

- CO2 + NH3 + Ornithine -> H2O + 2 H+ + Citrulline in the cytosol. L-Citrulline N5-carbamoyldihydrolase (EC 3.5.1.20), no gene assigned.
Subsystem: L-proline biosynthesis II (from arginine)

- Isopentenyldiphosphate + all-trans-Hexaprenyl diphosphate -> PPi + H+ + all-trans-Heptaprenyl diphosphate in the cytosol. trans-hexaprenyltranstransferase (EC 2.5.1.-, 2.5.1.30), no gene assigned.
Subsystem: Teichoic acid biosynthesis

- CO2 + 2 NH3 + Ureidoglycolate -> 2 H2O + 2 H+ + Allantoate in the cytosol. allantoate amidohydrolase (EC 3.5.3.9), no gene assigned.
- 2 H+ + UMP + N-Acetyl-D-glucosamine1-phosphate -> H2O + UDP-N-acetylglucosamine in the cytosol. UDP-N-acetyl-D-glucosamine pyrophosphohydrolase (periplasm) (EC 3.6.1.45), no gene assigned.
Subsystem: Alternate Carbon Metabolism

- NADPH + H+ + Lactaldehyde -> NADP + 1,2-Propanediol in the cytosol. Propane-1,2-diol:NAD+ 1-oxidoreductase (EC 1.1.1.21), no gene assigned.
Subsystem: 1,2-propanediol biosynthesis from lactate (engineered)

- D-Glucose [extracellular space] + Phosphoenolpyruvate [cytosol] -> Pyruvate [cytosol] + D-glucose-6-phosphate [cytosol]. D-glucose transport via PEP:Pyr PTS, no gene assigned.
Subsystem: Transport, Inner Membrane

- UTP + Glucose-1-phosphate -> PPi + UDP-glucose in the cytosol. UTP:alpha-D-glucose-1-phosphate uridylyltransferase (EC 2.7.7.9), no gene assigned.
Subsystem: Pentose and glucuronate interconversions

- ATP + Formate + GAR -> ADP + Phosphate + H+ + N-Formyl-GAR in the cytosol. glycinamide ribonucleotide transformylase (EC 2.1.2.-), no gene assigned.
Subsystem: superpathway of purine nucleotides de novo biosynthesis II

- L-Glutamate + Phenylpyruvate -> 2-Oxoglutarate + L-Phenylalanine in the cytosol. L-Phenylalanine:2-oxoglutarate aminotransferase (EC 2.6.1.1, 2.6.1.5, 2.6.1.57), no gene assigned.
Subsystem: Phenylalanine metabolism

- 16 NADPH + 15 H+ + Acetoacetyl-ACP + 7 Malonyl-acyl-carrierprotein- -> 8 H2O + 16 NADP + 7 CO2 + 7 ACP + Octadecanoyl-ACP in the cytosol. Fatty acid biosynthesis (n-C18:0), no gene assigned.
Subsystem: Fatty acid synthesis

- NAD + 2-Isopropylmalate -> NADH + CO2 + 4MOP in the cytosol. 3-isopropylmalate dehydrogenase, no gene assigned.
Subsystem: Valine, leucine, and isoleucine metabolism

- CO2 + H2O2 + H+ + Allantoin -> 2 H2O + O2 + Urate in the cytosol. uricase (EC 1.7.3.3), no gene assigned.
Subsystem: Nucleotides and nucleic acids

- H2O + CO2 -> H+ + H2CO3 in the cytosol. carbonate hydro-lyase (carbon-dioxide-forming) (EC 4.2.1.1), no gene assigned.
Subsystem: Nitrogen metabolism

- NADPH + H+ + 2-Aceto-2-hydroxybutanoate -> NADP + 2,3-Dihydroxy-3-methylvalerate in the cytosol. ketol-acid reductoisomerase (2-Acetolactate) (EC 1.1.1.86), no gene assigned.
Subsystem: superpathway of branched chain amino acid biosynthesis

- 3 H+ + kdo2-lipid a + ADP-L-glycero-D-manno-heptose -> ADP + heptosyl-kdo2-lipidA in the cytosol. heptosyltransferase I (LPS core synthesis) (EC 2.4.-.-), no gene assigned.
- ADP-L-glycero-D-manno-heptose + heptosyl-kdo2-lipidA -> ADP + heptosyl-heptosyl-kdo2-lipidA in the cytosol. heptosyltransferase II (LPS core synthesis) (EC 2.-.-.-), no gene assigned.
Subsystem: Lipid A-core biosynthesis (E. coli K-12)

- NADPH + NH3 + 2 H+ + tetrahydrodipicolinate -> NADP + meso-2,6-Diaminopimelate in the cytosol. diaminopimelate dehydrogenase, no gene assigned.
Subsystem: Threonine and Lysine Metabolism